Protein lipoylation via endogenous pathway in Rhodovulum strictum

Class: Protein modification. Proteins placed by automatic annotation (unreviewed entries).

Sub-pathway: protein N(6)-(lipoyl)lysine from octanoyl-[acyl-carrier-protein]
Step 1 of 2: lipoyl(octanoyl) transferase (EC 2.3.1.181). Genes: lipB (GH815_09535, A0A844BI94)
  octanoyl-[ACP] + L-lysyl-[protein] = N(6)-octanoyl-L-lysyl-[protein] + holo-[ACP] + H(+) [RHEA:17665]
Step 2 of 2: lipoyl synthase (EC 2.8.1.8). Genes: lipA (GH815_04495, A0A844B1K2)
  [[Fe-S] cluster scaffold protein carrying a second [4Fe-4S](2+) cluster] + N(6)-octanoyl-L-lysyl-[protein] + 2 oxidized [2Fe-2S]-[ferredoxin] + 2 S-adenosyl-L-methionine + 4 H(+) = [[Fe-S] cluster scaffold protein] + N(6)-[(R)-dihydrolipoyl]-L-lysyl-[protein] + 4 Fe(3+) + 2 hydrogen sulfide + 2 5'-deoxyadenosine + 2 L-methionine + 2 reduced [2Fe-2S]-[ferredoxin] [RHEA:16585]
